Peptidoglycan biosynthesis in Photobacterium gaetbulicola Gung47

Class: Cell wall biogenesis. Proteins placed by automatic annotation (unreviewed entries).

Member: D-alanine--D-alanine ligase (EC 6.3.2.4). Genes: ddl (H744_1c0801, A0A0C5W374), ddl (H744_1c1552, A0A0C5WU35)
  2 D-alanine + ATP = D-alanyl-D-alanine + ADP + phosphate + H(+) [RHEA:11224]
Member: UDP-N-acetylmuramate dehydrogenase (EC 1.3.1.98). Genes: murB (H744_2c0156, A0A0C5WPB8)
  UDP-N-acetyl-alpha-D-muramate + NADP(+) = UDP-N-acetyl-3-O-(1-carboxyvinyl)-alpha-D-glucosamine + NADPH + H(+) [RHEA:12248]
Member: glutamate racemase (EC 5.1.1.3). Genes: murI (H744_2c0167, A0A0C5WV16)
  L-glutamate = D-glutamate [RHEA:12813]
Member: UDP-N-acetylmuramoyl-L-alanine--D-glutamate ligase (EC 6.3.2.9). Genes: murD (H744_2c0701, A0A0C5WM80)
  UDP-N-acetyl-alpha-D-muramoyl-L-alanine + D-glutamate + ATP = UDP-N-acetyl-alpha-D-muramoyl-L-alanyl-D-glutamate + ADP + phosphate + H(+) [RHEA:16429]
Member: UDP-N-acetylglucosamine 1-carboxyvinyltransferase (EC 2.5.1.7). Genes: murA (H744_2c0676, A0A0C5WM61)
  phosphoenolpyruvate + UDP-N-acetyl-alpha-D-glucosamine = UDP-N-acetyl-3-O-(1-carboxyvinyl)-alpha-D-glucosamine + phosphate [RHEA:18681]
Member: UDP-N-acetylmuramate--L-alanine ligase (EC 6.3.2.8). Genes: murC (H744_2c0704, A0A0C5WWE6)
  UDP-N-acetyl-alpha-D-muramate + L-alanine + ATP = UDP-N-acetyl-alpha-D-muramoyl-L-alanine + ADP + phosphate + H(+) [RHEA:23372]
Member: UDP-N-acetylmuramoyl-L-alanyl-D-glutamate--2,6-diaminopimelate ligase (EC 6.3.2.13). Genes: murE (H744_2c0698, A0A0C5WQQ9)
  UDP-N-acetyl-alpha-D-muramoyl-L-alanyl-D-glutamate + meso-2,6-diaminopimelate + ATP = UDP-N-acetyl-alpha-D-muramoyl-L-alanyl-gamma-D-glutamyl-meso-2,6-diaminopimelate + ADP + phosphate + H(+) [RHEA:23676]
Member: peptidoglycan glycosyltransferase (EC 2.4.99.28). Genes: H744_1c0378 (A0A0C5WE91), mrdB (H744_1c0937, A0A0C5WIH0), H744_2c0532 (A0A0C5WJF8), ftsW (H744_2c0702, A0A0C5WJU9), H744_2c0751 (A0A0C5WMB5), mtgA (H744_2c1014, A0A0C5WRL7), mrdB (H744_2c1000, A0A0C5WXA7)
  [GlcNAc-(1->4)-Mur2Ac(oyl-L-Ala-gamma-D-Glu-L-Lys-D-Ala-D-Ala)](n)-di-trans,octa-cis-undecaprenyl diphosphate + beta-D-GlcNAc-(1->4)-Mur2Ac(oyl-L-Ala-gamma-D-Glu-L-Lys-D-Ala-D-Ala)-di-trans,octa-cis-undecaprenyl diphosphate = [GlcNAc-(1->4)-Mur2Ac(oyl-L-Ala-gamma-D-Glu-L-Lys-D-Ala-D-Ala)](n+1)-di-trans,octa-cis-undecaprenyl diphosphate + di-trans,octa-cis-undecaprenyl diphosphate + H(+) [RHEA:23708]
Member: UDP-N-acetylmuramoyl-tripeptide--D-alanyl-D-alanine ligase (EC 6.3.2.10). Genes: murF (H744_2c0699, A0A0C5WWE1)
  D-alanyl-D-alanine + UDP-N-acetyl-alpha-D-muramoyl-L-alanyl-gamma-D-glutamyl-meso-2,6-diaminopimelate + ATP = UDP-N-acetyl-alpha-D-muramoyl-L-alanyl-gamma-D-glutamyl-meso-2,6-diaminopimeloyl-D-alanyl-D-alanine + ADP + phosphate + H(+) [RHEA:28374]
Member: phospho-N-acetylmuramoyl-pentapeptide-transferase (EC 2.7.8.13). Genes: mraY (H744_2c0700, A0A0C5W7C8)
  UDP-N-acetyl-alpha-D-muramoyl-L-alanyl-gamma-D-glutamyl-meso-2,6-diaminopimeloyl-D-alanyl-D-alanine + di-trans,octa-cis-undecaprenyl phosphate = di-trans,octa-cis-undecaprenyl diphospho-N-acetyl-alpha-D-muramoyl-L-alanyl-D-glutamyl-meso-2,6-diaminopimeloyl-D-alanyl-D-alanine + UMP [RHEA:28386]
Member: undecaprenyldiphospho-muramoylpentapeptide beta-N-acetylglucosaminyltransferase (EC 2.4.1.227). Genes: murG (H744_2c0703, A0A0C5WQR3)
  di-trans,octa-cis-undecaprenyl diphospho-N-acetyl-alpha-D-muramoyl-L-alanyl-D-glutamyl-meso-2,6-diaminopimeloyl-D-alanyl-D-alanine + UDP-N-acetyl-alpha-D-glucosamine = di-trans,octa-cis-undecaprenyl diphospho-[N-acetyl-alpha-D-glucosaminyl-(1->4)]-N-acetyl-alpha-D-muramoyl-L-alanyl-D-glutamyl-meso-2,6-diaminopimeloyl-D-alanyl-D-alanine + UDP + H(+) [RHEA:31227]
Other members. Genes: mrdA (H744_2c1001, A0A0C5W844), H744_1c0738 (A0A0C5WF81), H744_1c0778 (A0A0C5WFB4), ftsI (H744_2c0697, A0A0C5WJU4), H744_2c0998 (A0A0C5WKK0), H744_1c0649 (A0A0C5WKP3), H744_2c1867 (A0A0C5WN15), H744_2c1501 (A0A0C5WT11), H744_2c2041 (A0A0C5X062), murJ (H744_2c3203, A0A0C5X397)
